Naphthalene degradation - Gemmatirosa kalamazoonensis
KEGG pathway gba00626
Organism: Gemmatirosa kalamazoonensis (Prokaryotes > Bacteria > Gemmatimonadota > Gemmatirosa)
Derived from the reference map by orthology, which does not show that the pathway is active here.
Class: Metabolism > Xenobiotics biodegradation and metabolism

[Reactions]
  1-Hydroxymethylnaphthalene => 1-Naphthaldehyde. 1-Hydroxymethylnaphthalene + NAD+ <=> 1-Naphthaldehyde + NADH + H+ (R06917, EC 1.1.1.1). Catalysed by alcohol dehydrogenase, propanol-preferring: J421_4034.
  (2-Naphthyl)methanol => 2-Naphthaldehyde. (2-Naphthyl)methanol + NAD+ <=> 2-Naphthaldehyde + NADH + H+ (R06927, EC 1.1.1.1). Catalysed by alcohol dehydrogenase, propanol-preferring: J421_4034.
